Biosynthesis of various plant secondary metabolites - Ketogulonicigenium robustum
KEGG pathway kro00999
Organism: Ketogulonicigenium robustum (Prokaryotes > Bacteria > Alphaproteobacteria > Ketogulonicigenium)
Projected from a reference pathway through KEGG orthologs, so not all of it need apply to this organism.
Class: Metabolism > Biosynthesis of other secondary metabolites

## Reactions
* L-Methionine => S-Adenosyl-L-methionine. Orthophosphate + Diphosphate + S-Adenosyl-L-methionine <=> ATP + L-Methionine + H2O (R00177, EC 2.5.1.6). Catalysed by S-adenosylmethionine synthetase: metK (BVG79_00546).
* cis-beta-D-Glucosyl-2-hydroxycinnamate => cis-2-Hydroxycinnamate. cis-beta-D-Glucosyl-2-hydroxycinnamate + H2O <=> cis-2-Hydroxycinnamate + D-Glucose (R04998, EC 3.2.1.21). Catalysed by beta-glucosidase: BVG79_01150, bglX (BVG79_p1000024); beta-glucosidase: bglA (BVG79_01235).
* 3-Dehydroshikimate => 3,5-Dehydroshikimate. 3-Dehydroshikimate + NADP+ <=> 3,5-Dehydroshikimate + NADPH + H+ (R12885, EC 1.1.1.25). Catalysed by shikimate dehydrogenase: aroE (BVG79_02358).
